Peptidoglycan recycling in Dickeya parazeae Ech586

Class: Cell wall biogenesis. Proteins placed by automatic annotation (unreviewed entries).

Member: N-acetylglucosamine kinase (EC 2.7.1.59). Genes: nagK (Dd586_1614, D2BXM6)
  N-acetyl-D-glucosamine + ATP = N-acetyl-D-glucosamine 6-phosphate + ADP + H(+) [RHEA:17417]
Member: anhydro-N-acetylmuramic acid kinase (EC 2.7.1.170). Genes: anmK (Dd586_1675, D2BXT7)
  1,6-anhydro-N-acetyl-beta-muramate + ATP + H2O = N-acetyl-D-muramate 6-phosphate + ADP + H(+) [RHEA:24952]
Member: N-acetylmuramic acid 6-phosphate etherase (EC 4.2.1.126). Genes: murQ (Dd586_3095, D2BU83)
  N-acetyl-D-muramate 6-phosphate + H2O = N-acetyl-D-glucosamine 6-phosphate + (R)-lactate [RHEA:26410]
Member: UDP-N-acetylmuramate L-alanyl-gamma-D-glutamyl-meso-2,6-diaminoheptanedioate ligase (EC 6.3.2.45). Genes: mpl (Dd586_3637, D2BX92)
  UDP-N-acetyl-alpha-D-muramate + L-alanyl-gamma-D-glutamyl-meso-2,6-diaminopimelate + ATP = UDP-N-acetyl-alpha-D-muramoyl-L-alanyl-gamma-D-glutamyl-meso-2,6-diaminopimelate + ADP + phosphate + H(+) [RHEA:29563]
Other members. Genes: nagZ (Dd586_1600, D2BXL2)
